Organism: Malus domestica
Source: MapMan bin assignment (PLAZA 5.0)

Genes assigned to this bin (4):
MD02G1060600, MD02G1060700, MD02G1060800, MD15G1194300

MapMan bin: RNA processing > pre-mRNA splicing > spliceosome-associated non-snRNP MOS4-associated complex (MAC) > associated components > component SKIP/MAC6
Identifier: 16.2.5.2.2
Parent bin: RNA processing > pre-mRNA splicing > spliceosome-associated non-snRNP MOS4-associated complex (MAC) > associated components
